# Protein translocation > chloroplast > inner envelope Sec2 post-import insertion system > component SecE2

Organism: Lactuca sativa
Source: MapMan bin assignment (PLAZA 5.0)

Genes assigned to this bin (1):
- Lsat_1_v5_gn_4_72021

Identifier: 23.1.4.3
Parent bin: Protein translocation > chloroplast > inner envelope Sec2 post-import insertion system
